Organism: Eragrostis curvula
Source: MapMan bin assignment (PLAZA 5.0)

Genes assigned to this bin (18):
EJB05_03870, EJB05_04336, EJB05_04380, EJB05_05695, EJB05_05723, EJB05_11490, EJB05_23091, EJB05_29792, EJB05_35289, EJB05_35290, EJB05_35639, EJB05_35646, EJB05_37577, EJB05_40135, EJB05_40883, EJB05_43006, EJB05_45294, EJB05_56344

MapMan bin: Phytohormone action > signalling peptides > CRP (cysteine-rich-peptide) category > GASA/GAST-peptide activity > GASA-precursor polypeptide
Identifier: 11.10.2.1.1
Parent bin: Phytohormone action > signalling peptides > CRP (cysteine-rich-peptide) category > GASA/GAST-peptide activity
